CRISPR-Cas system in Wohlfahrtiimonas chitiniclastica BM-Y

Genome GCF_030062115.1 (Gammaproteobacteria); 6 of 46 orthologous groups present.

- Cas1, CRISPR-Cas system-associated integrase Cas1 (COG1518): PE074_RS06325 (WP_063455794.1, 317 aa)
- Csm6, CRISPR-Cas system-associated protein Csm6, contains CARF domain (COG4006): PE074_RS08945 (WP_008315134.1, 479 aa)
- Cas3f, CRISPR-Cas type I-F system-associated endonuclease/helicase Cas3f, fused to Cas2 domain (COG5932): PE074_RS06330 (WP_063455795.1, 1132 aa)
- Cas6f, CRISPR-Cas system endoribonuclease Cas6f/Csy4, RAMP superfamily (COG5935): PE074_RS06350 (WP_063455798.1, 200 aa)
- Cas7f, CRISPR-Cas system type I-F effector complex subunit Cas7f/Csy3,  RAMP superfamily (COG5936): PE074_RS06345 (WP_063455797.1, 355 aa)
- Cas8f, CRISPR-Cas system type I-F effector complex large subunit Cas8f (COG5943): PE074_RS06335 (WP_063455796.1, 416 aa)
Not found in this genome: Cas3 (COG1203), Csm5 (COG1332), Cmr4 (COG1336), Csm3 (COG1337), Cas2 (COG1343), Cas10 (COG1353), Cmr1 (COG1367), Csm2 (COG1421), Cas4 (COG1468), Csx1 (COG1517), Csm4 (COG1567), Cas6 (COG1583), Cmr6 (COG1604), Cas5 (COG1688), Cmr3 (COG1769), Cas7 (COG1857), Cas3 (COG2254), Cmr5 (COG3337), Csa3 (COG3415), Cas9 (COG3513), Cas7 (COG3649), Cas4 (COG4343), Cas6a (COG5551), Cas10d (COG5930), Cas12a (COG5931), Cas5f (COG5933), Cas6e (COG5934), Cas8a4 (COG5937), Cas8b1 (COG5938), Cas8b2 (COG5939), Cas8b3 (COG5940), Cas8c (COG5941), Cas8e (COG5942), Cas8g1 (COG5944), Csb1gr7 (COG5945), Csb5gr5 (COG5946), Csc1gr5 (COG5947), Csc2gr7 (COG5948), Cse2gr11 (COG5949), Csx10gr5 (COG5950)
